Molybdopterin biosynthesis in Hyalangium minutum

Class: Cofactor biosynthesis. Proteins placed by automatic annotation (unreviewed entries).

Member: molybdopterin synthase (EC 2.8.1.12). Genes: DB31_2790 (A0A085W684)
  2 [molybdopterin-synthase sulfur-carrier protein]-C-terminal-Gly-aminoethanethioate + cyclic pyranopterin phosphate + H2O = molybdopterin + 2 [molybdopterin-synthase sulfur-carrier protein]-C-terminal Gly-Gly + 2 H(+) [RHEA:26333]
Member: molybdopterin molybdotransferase (EC 2.10.1.1). Genes: DB31_7842 (A0A085WLP2), DB31_6576 (A0A085WPI8)
  adenylyl-molybdopterin + molybdate = Mo-molybdopterin + AMP + H(+) [RHEA:35047]
Member: GTP 3',8-cyclase (EC 4.1.99.22). Genes: DB31_6525 (A0A085WPD7)
  GTP + AH2 + S-adenosyl-L-methionine = (8S)-3',8-cyclo-7,8-dihydroguanosine 5'-triphosphate + 5'-deoxyadenosine + L-methionine + A + H(+) [RHEA:49576]
Other members. Genes: DB31_2309 (A0A085W884), DB31_1828 (A0A085WAU7)
